baicalein metabolism

Organism: Quercus lobata
Source: ValleyoakCyc enzyme list, placed on PMN pathways by enzyme name (computationally predicted pathway/genome database)

Reactions in order:
1. baicalin + H2O => baicalein + D-glucopyranuronate (EC 3.2.1.167; RXN-11760)
   no enzyme is linked to this step in the database
   follows step 3
2. chrysin + NADPH + dioxygen + 2 H+ => baicalein + NADP+ + H2O (EC 1.14.13.-; RXN-14237)
   no enzyme is linked to this step in the database
3. UDP-α-D-glucuronate + baicalein => H+ + UDP + baicalin (EC 2.4.1.253; RXN-11755)
   no enzyme is linked to this step in the database
   follows step 1
4. UDP-α-D-glucose + baicalein => baicalein 7-O-β-D-glucoside + UDP + H+ (EC 2.4.1.-; RXN-14238)
   enzyme: baicalein 7-O-glucosyltransferase, encoded by QL11P035560
   follows step 1, 2

Genes (1): QL11P035560

Identifier: PWY-7212
Pathway class: Flavone Biosynthesis
Linked pathways: baicalin -> baicalein degradation (hydrogen peroxide detoxification); chrysin -> chrysin biosynthesis
Expected taxonomic range: Viridiplantae
Expected taxonomic range: Viridiplantae
References: PMID 20708926, 7312987, 1313232, 9066718, 8390669, 23339711, 10724177, 8593473, 10872235, 10858442

Summary (from the reference record of this pathway):
Scutellaria baicalensis (Baikal skullcap), a species of the Lamiacea family, belongs to the 50 most important medicinal herbs used in traditional Chinese medicine. Especially the roots of this plant are rich on flavones which are characteristic tracer compounds in Scutellaria plants. The flavone aglycones and glucuronides baicalin, baicalein, wogonin 7-O-β-D-glucuronate and wogonin (see wogonin metabolism) are the most extensively studied flavones from Scutellaria and have shown interesting pharmacological properties [PMID 20708926]. Baicalein is more effective than baicalin and has demonstrated antibacterial [PMID 7312987], antiviral [PMID 1313232] and anticancer [PMID 9066718] properties. In addition baicalein was shown to stimulate the chloride secretion in marine vertebrates [PMID 8390669] and activates transcription factors involved in signaling pathways [PMID 23339711]. The metabolism of baicalein comprises 7-O-glucurosylation [PMID 10724177], deglucuronidation, [PMID 8593473], [PMID 10858442] and 7-O-glucosylation [PMID 10872235] reactions. Notably, the baicalin glucurosidase will generate more baicalein, which is usually present in Scutellaria at much lower concentrations than baicalin and might be a first plant defense response to deter pathogens [PMID 20708926]. Moreover, it appears that the baicalin glucurosidase reaction is involved in a novel hydrogen peroxide detoxification pathway (see baicalein degradation (hydrogen peroxide detoxification)).
